# Glycosphingolipid biosynthesis - ganglio series - Plasmodium falciparum 3D7
KEGG pathway pfa00604
Organism: Plasmodium falciparum 3D7 (Eukaryotes > Protists > Alveolates > Apicomplexans)
Genes are placed on KEGG's reference pathway by orthology. The organism may not use every step.
Class: Metabolism > Glycan biosynthesis and metabolism

Genes:
* PF3D7_1036800: acetyl-CoA transporter, putative [K03372; EC 2.3.1.-]

Compounds on the reference map, across all species:
Lactosylceramide; GM3; GM2; GM1; GD1a; GT1a; GD3; GD2; GD1b; GT1b; GQ1b; GT3; GT2; GT1c; GQ1c; GP1c; GA2; Asialo-GM1; GM1b; GD1c; GD1a; GT1aalpha; GQ1balpha; GM2alpha; GM1alpha; GD1beta; Fucosyl-GM1; N-Acetylgalactosaminyl GM1b; N-Acetylgalactosaminyl GD1a; 9-O-Acetylated GD3; 9-O-Acetylated GT3
